Organism: Zea mays CML103
Source: MaizeGDB_E2P2_CML103 E2P2 pathway table (computationally predicted pathway/genome database)

Steps:
1. 5-phospho-α-D-ribose 1-diphosphate + L-glutamine + H2O => 5-phospho-β-D-ribosylamine + diphosphate + L-glutamate (EC 2.4.2.14)
   enzyme: amidophosphoribosyltransferase, encoded by Zm00021ab147640, Zm00021ab293850, Zm00021ab355250, Zm00021ab395080
2. 5-phospho-β-D-ribosylamine + ATP + glycine => H+ + ADP + phosphate + N1-(5-phospho-β-D-ribosyl)glycinamide (EC 6.3.4.13)
   enzyme: phosphoribosylamine--glycine ligase, encoded by Zm00021ab298860, Zm00021ab348450
3. an N10-formyltetrahydrofolate + N1-(5-phospho-β-D-ribosyl)glycinamide => a tetrahydrofolate + N2-formyl-N1-(5-phospho-β-D-ribosyl)glycinamide + H+ (EC 2.1.2.2)
   enzyme: phosphoribosylglycinamide formyltransferase 1, encoded by Zm00021ab082820
4. ATP + N2-formyl-N1-(5-phospho-β-D-ribosyl)glycinamide + L-glutamine + H2O => H+ + L-glutamate + ADP + phosphate + 2-(formamido)-N1-(5-phospho-β-D-ribosyl)acetamidine (EC 6.3.5.3)
   enzyme: phosphoribosylformylglycinamidine synthase, encoded by Zm00021ab055770, Zm00021ab068040
5. ATP + 2-(formamido)-N1-(5-phospho-β-D-ribosyl)acetamidine => H+ + ADP + phosphate + 5-amino-1-(5-phospho-β-D-ribosyl)imidazole (EC 6.3.3.1)
   enzyme: phosphoribosylformylglycinamidine cyclo-ligase, encoded by Zm00021ab115690, Zm00021ab288570, Zm00021ab288730, Zm00021ab356780

Genes (13): Zm00021ab147640, Zm00021ab293850, Zm00021ab355250, Zm00021ab395080, Zm00021ab298860, Zm00021ab348450, Zm00021ab082820, Zm00021ab055770, Zm00021ab068040, Zm00021ab115690, Zm00021ab288570, Zm00021ab288730, Zm00021ab356780

Pathway name: 5-aminoimidazole ribonucleotide biosynthesis I

Identifier: PWY-6121
Pathway class: 5-Aminoimidazole Ribonucleotide Biosynthesis
Linked pathways: glycine -> glycine biosynthesis I; 5-amino-1-(5-phospho-β-D-ribosyl)imidazole -> inosine-5'-phosphate biosynthesis I
Evidence in the reference record: experimental

Summary (from the reference record of this pathway):
5-amino-1-(5-phospho-β-D-ribosyl)imidazole (AIR) is a key intermediate in the biosynthesis of purine nocleotides and thiamine. It is synthesized from 5-phospho-α-D-ribose 1-diphosphate (PRPP) in 5 steps, catalyzed by the enzymes amidophosphoribosyl transferase, phosphoribosylamine-glycine ligase, phosphoribosylglycinamide formyltransferase, phosphoribosylformylglycinamide synthetase and phosphoribosylformylglycinamide cyclo-ligase. The pathway is highly conserved among organisms, but its regulation and the organization of the genes encoding the enzymes vary. Regulation of the pathway has been well studied in microbes such as Escherichia coli, Bacillus subtilis and Saccharomyces cerevisiae, but little is known about its regulation in higher eukaryotes [PMID 8938402]. Some organisms, such as the mycoplasmas, do not biosynthesize purine and pyrimidine bases de novo and must rely on salvage pathways [PMID 11737647].
